Organism: Dorcoceras hygrometricum
Source: PlantRegMap
Method: promoter motif matches that lie in conserved elements or pass the FunTFBS conservation filter

Targets with a functional binding site (FunTFBS) (15):
F511_11280, F511_18965, F511_21618, F511_17017, F511_09300, F511_20831, F511_39166, F511_14267, F511_03742, F511_30005, F511_39949, F511_21880, F511_00377, F511_36908, F511_35014

Targets with a motif in a conserved element (77):
F511_15552, F511_20640, F511_28888, F511_31201, F511_18687, F511_36306, F511_25524, F511_05516, F511_19120, F511_24309, F511_23213, F511_23762, F511_19506, F511_09383, F511_05089, F511_14222, F511_11137, F511_38639, F511_25378, F511_33286, F511_02292, F511_11564, F511_11535, F511_17268, F511_14170,
F511_13460, F511_21869, F511_05172, F511_24954, F511_20745, F511_03794, F511_10575, F511_18930, F511_08796, F511_11185, F511_21370, F511_00424, F511_09362, F511_23808, F511_33898, F511_00351, F511_06742, F511_15924, F511_09746, F511_02850, F511_03846, F511_14364, F511_20765, F511_13956, F511_11194,
F511_23120, F511_36571, F511_13629, F511_00455, F511_30428, F511_04293, F511_35086, F511_30779, F511_01819, F511_36049, F511_31208, F511_36896, F511_12637, F511_09406, F511_01911, F511_16351, F511_31711, F511_12296, F511_34601, F511_24633, F511_31202, F511_38585, F511_03828, F511_02776, F511_23292,
F511_16198, F511_20191

Regulon: F511_06676 targets
